# Chromatin organisation > post-translational histone modification > histone acetylation

Organism: Malus domestica
Source: MapMan bin assignment (PLAZA 5.0)

Chromatin organisation > post-translational histone modification > histone acetylation > NuA4 histone acetyltransferase complex (30):
MD01G1004200 MD02G1132600 MD02G1133500 MD02G1133700 MD02G1179200 MD02G1257200 MD03G1150000 MD03G1252000 MD05G1151200 MD05G1174400 MD05G1197800 MD08G1091800 MD08G1173300 MD09G1170200 MD10G1061200 MD10G1163500 MD10G1184400 MD11G1168700 MD11G1273400 MD13G1063500 MD13G1230600 MD14G1002200 MD15G1076200 MD15G1245900 MD15G1246700
MD15G1289100 MD15G1342700 MD15G1358600 MD16G1062000 MD17G1156900

Chromatin organisation > post-translational histone modification > histone acetylation > histone acetyltransferase (HAC/HPCAT) (5):
MD17G1073200 MD09G1082800 MD17G1157200 MD17G1157500 MD09G1170000

Identifier: 12.3.1
Parent bin: Chromatin organisation > post-translational histone modification
Child terms with annotated genes: Chromatin organisation > post-translational histone modification > histone acetylation > NuA4 histone acetyltransferase complex (30); Chromatin organisation > post-translational histone modification > histone acetylation > histone acetyltransferase (HAC/HPCAT) (5)
